Carbohydrate metabolism > starch metabolism > biosynthesis > starch synthase activities > starch synthase (SSIII)
Digitaria exilis, MapMan bin assignment (PLAZA 5.0)

Identifier: 3.2.2.4.3
Parent bin: Carbohydrate metabolism > starch metabolism > biosynthesis > starch synthase activities

Genes assigned to this bin (6):
- Dexi7A01G0019340
- Dexi3B01G0018490
- Dexi6A01G0006420
- Dexi6B01G0005840
- Dexi7B01G0020140
- Dexi6B01G0005860
